Cofactor and Prosthetic Group Biosynthesis in Shinella sp. HZN7
Subsystem of KBase model GCF_001652565.1, a genome-scale metabolic model of Shinella sp. HZN7. It holds 4 reactions and 6 genes.
The model file names no subsystems; reactions are grouped by the subsystem or pathway that their identifiers have in BiGG, VMH, KEGG or MetaCyc, so a group may be only a fragment of its pathway.

reaction | equation | compartment | EC | gene rule | PMID
rxn05293_c0: 2C-methyl-D-erythritol 2,4 cyclodiphosphate dehydratase | NADH + H+ + 2-C-methyl-D-erythritol2-4-cyclodiphosphate => H2O + NAD + 1-Hydroxy-2-methyl-2-butenyl 4-diphosphate | cytosol | - | shn_RS19315 | -
rxn09310_c0: thiazole phosphate synthesis | ATP + L-Tyrosine + L-Cysteine + 1-deoxy-D-xylulose5-phosphate => H2O + CO2 + PPi + AMP + L-Alanine + 2 H+ + 4-Methyl-5--2-phosphoethyl-thiazole + 4-Hydroxy-benzylalcohol | cytosol | - | shn_RS29820 and shn_RS09110 and shn_RS16240 and shn_RS16245 | -
rxn04046_c0: Cobalt-precorrin-2 C(20)-methyltransferase | S-Adenosyl-L-methionine + 2 H+ + Cobalt-precorrin 2 <=> S-Adenosyl-homocysteine + Cobalt-precorrin 3 | cytosol | 2.1.1.151 | shn_RS19580 | -
rxn10094_c0: S-adenosylmethione:2-demethylmenaquinone methyltransferase | S-Adenosyl-L-methionine + 2-Demethylmenaquinone 8 => S-Adenosyl-homocysteine + H+ + Menaquinone 8 | cytosol | - | - | -

Genes: shn_RS19315, shn_RS29820, shn_RS09110, shn_RS16240, shn_RS16245, shn_RS19580